# Protein export - Cellulosilyticum lentocellum
KEGG pathway cle03060
Organism: Cellulosilyticum lentocellum (Prokaryotes > Bacteria > Clostridia > Cellulosilyticum)
Derived from the reference map by orthology, which does not show that the pathway is active here.
Class: Genetic Information Processing > Folding, sorting and degradation

Genes
Clole_3526: preprotein translocase, SecY subunit [K03076]
Clole_3566: preprotein translocase, SecE subunit [K03073]
Clole_2827: preprotein translocase, SecG subunit [K03075]
Clole_2562: protein-export membrane protein SecD [K03072]
Clole_2561: protein-export membrane protein SecF [K03074]
Clole_3479: protein-export membrane protein SecD [K12257]
Clole_2899: preprotein translocase, YajC subunit [K03210]
Clole_4270: membrane protein insertase, YidC/Oxa1 family [K03217]
Clole_3409: Protein translocase subunit secA [K03070; EC 7.4.2.8]
Clole_2306: signal recognition particle protein [K03106; EC 3.6.5.4]
ffs (Clole_R0074): SRP RNA; RNA component of signal recognition particle [K01983]
Clole_2308: signal recognition particle-docking protein FtsY [K03110]
Clole_4176: arsenite-activated ATPase ArsA [K01551; EC 7.3.2.7, 7.3.-.-]
Clole_4178: arsenite-activated ATPase ArsA [K01551; EC 7.3.2.7, 7.3.-.-]
Clole_2297: signal peptidase I [K03100; EC 3.4.21.89]
Clole_2298: signal peptidase I [K03100; EC 3.4.21.89]
Clole_2299: signal peptidase I [K03100; EC 3.4.21.89]
Clole_2282: lipoprotein signal peptidase [K03101; EC 3.4.23.36]
